L-proline degradation into L-glutamate in Marinobacterium mangrovicola

Class: Amino-acid degradation. Proteins placed by automatic annotation (unreviewed entries).

Sub-pathway: L-glutamate from L-proline
Step 2 of 2: L-glutamate gamma-semialdehyde dehydrogenase (EC 1.2.1.88); proline dehydrogenase (EC 1.5.5.2). Genes: CLV83_2688 (A0A4R1GGF7)
  L-glutamate 5-semialdehyde + NAD(+) + H2O = L-glutamate + NADH + 2 H(+) [RHEA:30235]
  L-proline + a quinone = (S)-1-pyrroline-5-carboxylate + a quinol + H(+) [RHEA:23784]
